Riboflavin biosynthesis in Myxococcus llanfairpwllgwyngyllgogerychwyrndrobwllllantysiliogogogochensis

Class: Cofactor biosynthesis. Proteins placed by automatic annotation (unreviewed entries).

Sub-pathway: 2-hydroxy-3-oxobutyl phosphate from D-ribulose 5-phosphate
Step 1 of 1: 3,4-dihydroxy-2-butanone-4-phosphate synthase (EC 4.1.99.12). Genes: ribB (FJV41_05105, A0A540X712)
  D-ribulose 5-phosphate = (2S)-2-hydroxy-3-oxobutyl phosphate + formate + H(+) [RHEA:18457]

Sub-pathway: 5-amino-6-(D-ribitylamino)uracil from GTP
Step 1 of 4: GTP cyclohydrolase II (EC 3.5.4.25). Genes: ribA (FJV41_26380, A0A540WV87)
  GTP + 4 H2O = 2,5-diamino-6-hydroxy-4-(5-phosphoribosylamino)-pyrimidine + formate + 2 phosphate + 3 H(+) [RHEA:23704]
Step 2 of 4: diaminohydroxyphosphoribosylaminopyrimidine deaminase (EC 3.5.4.26); 5-amino-6-(5-phosphoribosylamino)uracil reductase (EC 1.1.1.193). Genes: ribD (FJV41_21280, A0A540WY59)
  2,5-diamino-6-hydroxy-4-(5-phosphoribosylamino)-pyrimidine + H2O + H(+) = 5-amino-6-(5-phospho-D-ribosylamino)uracil + NH4(+) [RHEA:21868]
  5-amino-6-(5-phospho-D-ribitylamino)uracil + NADP(+) = 5-amino-6-(5-phospho-D-ribosylamino)uracil + NADPH + H(+) [RHEA:17845]

Sub-pathway: riboflavin from 2-hydroxy-3-oxobutyl phosphate and 5-amino-6-(D-ribitylamino)uracil
Step 1 of 2: 6,7-dimethyl-8-ribityllumazine synthase (EC 2.5.1.78). Genes: ribH (FJV41_21270, A0A540WY50)
  (2S)-2-hydroxy-3-oxobutyl phosphate + 5-amino-6-(D-ribitylamino)uracil = 6,7-dimethyl-8-(1-D-ribityl)lumazine + phosphate + 2 H2O + H(+) [RHEA:26152]

Not placed at a step:
Other members. Genes: FJV41_33690 (A0A540WRD9)
